Pathway: Cadherin signaling - Acanthaster planci (crown-of-thorns starfish)
KEGG pathway aplc04519
Organism: Acanthaster planci (crown-of-thorns starfish) (Eukaryotes > Animals > other Deuterostomes > Echinoderms)
Genes are placed on KEGG's reference pathway by orthology. The organism may not use every step.

Interactions and regulation (reference wiring, genes placed by orthology):
- The complex of LOC110989690 + 110983653 [C3ORF10] + 110982373 [NCKAP1] + 110975902 [CYFIP] activates actr2 group (actr2, arpc2, 110981562 [ARPC5], 110983533 [ARPC4], 110989074 [ARPC3], LOC110973731, 110991165 [ACTR3]).
- actr2 group activates 110973808 [ACTB_G1] group (110973808 [ACTB_G1], 110980698 [ACTB_G1], 110982552 [ACTB_G1], 110982571 [ACTB_G1], 110982572 [ACTB_G1], 110986135 [ACTB_G1], 110986385 [ACTB_G1]).
- wnt16 group (wnt16, wnt4, wnt1, wnt6, 110984921 [WNT2], 110985570 [WNT3], 110974216 [WNT5], 110981351 [WNT7], 110988535 [WNT7], 110980473 [WNT8], 110983430 [WNT10], 110983723 [WNT9]) activates the complex of 110987701 [LRP5_6] + fzd4 group (fzd4, 110984665 [FZD9_10], 110991234 [FZD5_8], 110990217 [FZD1_7]).
- The complex of 110987701 [LRP5_6] + fzd4 group activates 110978958 [DVL].
- 110978958 [DVL] inhibits the complex of 110988900 [GSK3B] + 110976115 [AXIN1] + apc.
- LOC110973761/LOC110990928 dissociates from 110981225 [CTNND2] and ctnnb1.
- 110981225 [CTNND2] activates 110983845 [VAV].
- 110981225 [CTNND2] inhibits 110974181 [RHOA].
- 110983845 [VAV] activates cdc42/110987132 [CDC42] and 110979701 [RAC1]/110979724 [RAC1]/110981674 [RAC1].
- 110974181 [RHOA] activates 110985687 [ROCK2].
- ctnnb1 indirectly activates ctnnb1.
- ctnnb1 dissociates from LOC110979891.
- ctnnb1 activates the complex of 110984316 [TCF7L2] + 110988623 [EP300].
- 110988900 [GSK3B] inhibits ctnnb1 by phosphorylation.
- 110976115 [AXIN1] activates the complex of 110988900 [GSK3B] + apc + 110973796 [CSNK1A]/110985091 [CSNK1A]/110985113 [CSNK1A].
- LOC110973761/LOC110990928 binds ctnnb1 and 110981225 [CTNND2].
- LOC110973761/LOC110990928 activates 110986156 [EGFR]/110986431 [EGFR], LOC110973888 group (LOC110973888, LOC110988178, 110988925 [FGFR1], LOC110988938) and met.
- ctnnb1 binds LOC110979891.
- LOC110979891 binds 110988977 [AJUBA], 110973808 [ACTB_G1] group and afdn group (afdn, vcl, 110984185 [TJP1], 110981963 [ACTN1_4]).
- LOC110979891 activates 110980645 [NF2].
- 110988977 [AJUBA] indirectly activates the complex of 110985753 [TEAD] + yap1.
- 110988977 [AJUBA] inhibits the complex of 110989134 [LATS1_2] + 110986421 [MOB1].
- The complex of 110989134 [LATS1_2] + 110986421 [MOB1] inhibits the complex of 110985753 [TEAD] + yap1 by phosphorylation.
- afdn group binds 110973808 [ACTB_G1] group.
- 110980645 [NF2] activates the complex of sav1 + 110987983 [STK3].
- The complex of sav1 + 110987983 [STK3] activates 110989134 [LATS1_2] by phosphorylation.
- 110984405 [PCDHD1] inhibits ppp1cb/110980287 [PPP1C]/110987563 [PPP1C] and ctnnb1.
- 110986156 [EGFR]/110986431 [EGFR] indirectly activates rras2/110973416 [MRAS]/110987479 [KRAS].
- 110982925 [MAP2K1] activates LOC110984844 by phosphorylation.
- The complex of LOC110989690 + 110983653 [C3ORF10] + 110982373 [NCKAP1] + 110975902 [CYFIP] activates actr2 group.
- 110973808 [ACTB_G1] group indirectly activates 110977002 [GABRA]/110976879 [GABRB]/110976916 [GABRB].
- shoc2/110980256 [SHOC2] activates rras2/110973416 [MRAS]/110987479 [KRAS].
- pcdh15 binds LOC110973761/LOC110990928.
- LOC110973761/LOC110990928 binds LOC110982745/LOC110980277.
- LOC110982745/LOC110980277 binds myo1b group (myo1b, myo7a, 110988756 [MYO1], 110989880 [MYO1]).
- LOC110973761/LOC110990928 binds pcdh15.
- pcdh15 binds the complex of lhfpl2/LOC110973996/LOC110977879 + tmc5/tmc7.
- wnt16 group activates the complex of 110987701 [LRP5_6] + fzd4 group.
- The complex of 110987701 [LRP5_6] + fzd4 group indirectly activates ctnnb1.
- ctnnb1 activates the complex of 110984316 [TCF7L2] + 110988623 [EP300].
- 110980432 [DCHS1_2] binds fat4/110983249 [FAT4].
- fat4/110983249 [FAT4] binds 110980938 [AMOTL], the complex of 110980182 [MPDZ] + mpp5 and 110982660 [RERE].
- 110988622 [FAT1_3] binds 110982660 [RERE], LOC110989690 group (LOC110989690, 110982373 [NCKAP1], 110975902 [CYFIP], 110983653 [C3ORF10]) and LOC110974196.
- 110984957 [VANGL] activates 110974185 [PRICKLE].
- 110974216 [WNT5] activates fzd4 group.
- fzd4 group activates the complex of 110978958 [DVL] + 110984619 [ANKRD6].
- The complex of 110978958 [DVL] + 110984619 [ANKRD6] activates LOC110982891.
- The complex of 110978958 [DVL] + 110984619 [ANKRD6] indirectly activates 110979701 [RAC1]/110979724 [RAC1]/110981674 [RAC1].
- LOC110982891 dissociates from 110974181 [RHOA].
- 110974181 [RHOA] indirectly activates LOC110979079.
- 110979701 [RAC1]/110979724 [RAC1]/110981674 [RAC1] indirectly activates LOC110979079.

Genes:
- LOC110973761 (110973761): uncharacterized protein LOC110973761 [K06813]
- LOC110990928 (110990928): cadherin-23-like [K06813]
- 110981225: catenin delta-2-like isoform X1 [K23491]
- 110983845: guanine nucleotide exchange factor VAV2-like isoform X1 [K05730]
- cdc42 (110984576): cdc42 homolog [K04393]
- 110987132: cdc42 homolog [K04393]
- 110979701: ras-related C3 botulinum toxin substrate 1 [K04392]
- 110979724: ras-related C3 botulinum toxin substrate 1-like [K04392]
- 110981674: ras-related protein ced-10-like isoform X1 [K04392]
- 110974181: ras-like GTP-binding protein RHO [K04513]
- 110985687: rho-associated protein kinase 2-like isoform X1 [K17388; EC 2.7.11.39]
- ctnnb1 (110989627): catenin beta-like [K02105]
- 110984921: protein Wnt-2b-A-like [K00182]
- 110985570: protein Wnt-3a-like [K00312]
- wnt4 (110984610): protein Wnt-4-like [K00408]
- 110974216: protein Wnt-5b-like [K00444]
- wnt6 (110984744): protein Wnt-6-like [K00445]
- 110981351: protein Wnt-7a-like [K00572]
- 110988535: protein Wnt-7b-like [K00572]
- 110980473: protein Wnt-8-like [K00714]
- 110983723: protein Wnt-9a-like [K01064]
- 110983430: protein Wnt-10b-like [K01357]
- wnt16 (110986453): protein Wnt-16-like [K01558]
- wnt1 (110984810): protein Wnt-1-like [K03209]
- fzd4 (110974656): frizzled-4-like [K02354]
- 110991234: frizzled-5-like [K02375]
- 110990217: frizzled-2-like [K02432]
- 110984665: frizzled-9-like [K02842]
- 110987701: low-density lipoprotein receptor-related protein 6-like [K03068]
- 110978958: segment polarity protein dishevelled homolog DVL-3-like [K02353]
- 110988900: glycogen synthase kinase-3 beta-like [K03083; EC 2.7.11.26]
- 110976115: axin-1-like isoform X1 [K02157]
- apc (110987304): adenomatous polyposis coli protein-like isoform X1 [K02085]
- 110984316: transcription factor 7-like 2 [K04491]
- 110988623: CREB-binding protein-like isoform X1 [K04498; EC 2.3.1.48]
- LOC110979891 (110979891): catenin alpha-2-like [K05691]
- 110977565: nuclear factor NF-kappa-B p105 subunit-like [K02580]
- 110980645: merlin-like [K16684]
- 110986421: MOB kinase activator 1B [K06685]
- 110989134: serine/threonine-protein kinase LATS2-like isoform X1 [K08791; EC 2.7.11.1]
- 110987983: serine/threonine-protein kinase 3-like isoform X1 [K04412]
- sav1 (110981454): protein salvador homolog 1-like [K16686]
- yap1 (110983244): transcriptional coactivator YAP1-A-like isoform X1 [K16687]
- 110985753: transcriptional enhancer factor TEF-1-like isoform X1 [K09448]
- 110988977: Wilms tumor protein 1-interacting protein homolog isoform X1 [K16682]
- 110973808: actin, muscle [K05692]
- 110980698: actin-5-like [K05692]
- 110982552: actin, cytoplasmic [K05692]
- 110982571: actin, cytoplasmic-like [K05692]
- 110982572: actin-15B-like [K05692]
- 110986135: actin-5C-like [K05692]
- 110986385: actin, cytoplasmic-like [K05692]
- afdn (110978827): afadin-like isoform X1 [K05702]
- 110984185: tight junction protein ZO-1-like isoform X1 [K05701]
- vcl (110981194): vinculin-like isoform X1 [K05700]
- 110981963: alpha-actinin, sarcomeric-like isoform X1 [K05699]
- 110986156: epidermal growth factor receptor-like [K04361; EC 2.7.10.1]
- 110986431: epidermal growth factor receptor-like isoform X1 [K04361; EC 2.7.10.1]
- LOC110973888 (110973888): fibroblast growth factor receptor-like isoform X1 [K04362; EC 2.7.10.1]
- LOC110988178 (110988178): tyrosine kinase receptor Cad96Ca-like [K04362; EC 2.7.10.1]
- 110988925: vascular endothelial growth factor receptor kdr-like isoform X1 [K04362; EC 2.7.10.1]
- LOC110988938 (110988938): tyrosine kinase receptor Cad96Ca-like [K04362; EC 2.7.10.1]
- met (110983946): hepatocyte growth factor receptor-like isoform X1 [K05099; EC 2.7.10.1]
- 110987479: GTPase HRas isoform X1 [K07827]
- 110973416: ras-related protein M-Ras-like [K07831]
- rras2 (110985875): ras-related protein R-Ras2-like [K07830]
- 110982925: dual specificity mitogen-activated protein kinase kinase 1-like [K04368; EC 2.7.12.2]
- LOC110984844 (110984844): mitogen-activated protein kinase 1-like [K04371; EC 2.7.11.24]
- 110980256: leucine-rich repeat protein SHOC-2-like isoform X1 [K19613]
- shoc2 (110983042): leucine-rich repeat protein SHOC-2-like [K19613]
- 110989903: uncharacterized protein LOC110989903 [K16197]
- 110985395: 14-3-3 protein beta/alpha-1-like [K06630]
- 110985409: 14-3-3 protein zeta-like [K06630]
- ywhae (110985476): 14-3-3 protein epsilon-like [K06630]
- 110987398: 14-3-3 protein beta/alpha-like [K16198]
- 110982373: nck-associated protein 1-like isoform X1 [K05750]
- LOC110989690 (110989690): abl interactor 2-like [K05751]
- 110975902: cytoplasmic FMR1-interacting protein 2-like isoform X1 [K05749]
- 110983653: probable protein BRICK1-B [K05752]
- actr2 (110975192): actin-related protein 2-B isoform X1 [K17260]
- 110991165: actin-related protein 3 [K18584]
- LOC110973731 (110973731): actin-related protein 2/3 complex subunit 1A-like [K05757]
- arpc2 (110976820): actin-related protein 2/3 complex subunit 2-like [K05758]
- 110989074: actin-related protein 2/3 complex subunit 3-like [K05756]
- 110983533: actin-related protein 2/3 complex subunit 4 [K05755]
- 110981562: actin-related protein 2/3 complex subunit 5-like [K05754]
- ptk2 (110982757): focal adhesion kinase 1-like isoform X1 [K05725; EC 2.7.10.2]
- 110973796: casein kinase I-like [K08957; EC 2.7.11.1]
- 110985091: casein kinase I-like [K08957; EC 2.7.11.1]
- 110985113: casein kinase I [K08957; EC 2.7.11.1]
- 110979325: disintegrin and metalloproteinase domain-containing protein 10-like [K06704; EC 3.4.24.81]
- 110989644: disintegrin and metalloproteinase domain-containing protein 10-like [K06704; EC 3.4.24.81]
- 110989645: disintegrin and metalloproteinase domain-containing protein 10-like [K06704; EC 3.4.24.81]
- psen1 (110978398): presenilin-1-like isoform X1 [K04505; EC 3.4.23.-]
- 110989467: gamma-secretase subunit PEN-2-like [K06170]
- 110990783: nicastrin-like [K06171]
- 110989942: gamma-secretase subunit Aph-1-like [K06172]
- 110984405: protocadherin-11 X-linked-like [K16498]
- ppp1cb (110974210): serine/threonine-protein phosphatase PP1-beta catalytic subunit [K06269; EC 3.1.3.16]
- 110980287: serine/threonine-protein phosphatase PP1-beta-like [K06269; EC 3.1.3.16]
- 110987563: serine/threonine-protein phosphatase alpha-2 isoform [K06269; EC 3.1.3.16]
- ryk (110977905): tyrosine-protein kinase RYK-like isoform X1 [K05128; EC 2.7.10.1]
- LOC110982110 (110982110): mitogen-activated protein kinase 14A-like isoform X1 [K04441; EC 2.7.11.24]
- 110977002: gamma-aminobutyric acid receptor subunit alpha-2-like isoform X1 [K05175]
- 110976879: gamma-aminobutyric acid receptor subunit beta-3-like isoform X1 [K05181]
- 110976916: gamma-aminobutyric acid receptor subunit alpha-6-like isoform X1 [K05181]
- pcdh15 (110984937): protocadherin-15-like isoform X1 [K16500]
- LOC110982745 (110982745): harmonin-like [K21877]
- LOC110980277 (110980277): Usher syndrome type-1G protein homolog [K21878]
- myo7a (110981722): myosin-VIIa-like isoform X1 [K10359]
- myo1b (110977336): unconventional myosin-Ib-like [K10356]
- 110988756: unconventional myosin-Id-like [K10356]
- 110989880: unconventional myosin-Ie-like isoform X1 [K10356]
- LOC110973996 (110973996): tetraspan membrane protein of hair cell stereocilia homolog [K23893]
- lhfpl2 (110976027): lipoma HMGIC fusion partner-like 2 protein [K23893]
- LOC110977879 (110977879): lipoma HMGIC fusion partner-like isoform X1 [K23893]
- tmc5 (110978579): transmembrane channel-like protein 7 [K21988]
- tmc7 (110978600): transmembrane channel-like protein 7 [K21988]
- 110980432: protocadherin-16-like [K16507]
- fat4 (110979822): protocadherin Fat 4-like isoform X1 [K16669]
- 110983249: protocadherin Fat 4-like [K16669]
- 110980938: angiomotin-like isoform X1 [K06104]
- 110980182: multiple PDZ domain protein-like isoform X1 [K06095]
- mpp5 (110980958): MAGUK p55 subfamily member 5-like isoform X1 [K06091]
- 110982660: arginine-glutamic acid dipeptide repeats protein-like [K05628]
- 110988622: protocadherin Fat 1-like isoform X1 [K16506]
- LOC110974196 (110974196): vasodilator-stimulated phosphoprotein-like [K06274]
- 110984957: vang-like protein 2-B [K04510]
- 110974185: prickle-like protein 3 isoform X1 [K04511]
- 110984619: ankyrin repeat domain-containing protein 6-like isoform X1 [K21435]
- LOC110982891 (110982891): disheveled-associated activator of morphogenesis 1-A-like isoform X1 [K04512]
- LOC110979079 (110979079): stress-activated protein kinase JNK-like [K04440; EC 2.7.11.24]
